A KEGG organism pathway
Organism: Methanothermococcus jasoni (Prokaryotes > Archaea > Methanobacteriota > Methanothermococcus)
Derived from the reference map by orthology, which does not show that the pathway is active here.
Only part of this genome's gene assignments is listed here.

## Reactions
* Sedoheptulose 7-phosphate <=> D-glycero-beta-D-manno-Heptose 7-phosphate (R05645, EC 5.3.1.28). Catalysed by D-sedoheptulose 7-phosphate isomerase: gmhA (Mjas_07170).
* Sedoheptulose 7-phosphate <=> D-glycero-alpha-D-manno-Heptose 7-phosphate (R09769, EC 5.3.1.28). Catalysed by D-sedoheptulose 7-phosphate isomerase: gmhA.

The pathway described above: O-Antigen nucleotide sugar biosynthesis - Methanothermococcus jasoni
KEGG pathway meax00541
Class: Metabolism > Glycan biosynthesis and metabolism
